Inositol phosphate metabolism in Sutterella wadsworthensis ERR1204055
Subsystem of AGORA2 Sutterella wadsworthensis ERR1204055, a genome-scale metabolic model of Sutterella wadsworthensis ERR1204055, version 2.01. It holds 3 reactions and 1 gene.

1. Myo-Inositol 1-Phosphatase (MI1PP), EC 3.1.3.25
   H2O + 1D-myo-inositol 1-phosphate(2-) -> myo-inositol + phosphate  (cytosol)
   Genes: ERR1204055.contigs.RAST.CDS.2436

2. Myo-Inositol 3-Phosphatase (MI3PP), EC 3.1.3.25
   H2O + 1D-myo-inositol 3-phosphate(2-) -> myo-inositol + phosphate  (cytosol)
   Genes: ERR1204055.contigs.RAST.CDS.2436

3. Myo-Inositol 4-Phosphatase (MI4PP), EC 3.1.3.25
   H2O + 1D-myo-inositol 4-phosphate(2-) -> myo-inositol + phosphate  (cytosol)
   Genes: ERR1204055.contigs.RAST.CDS.2436